Host-pathogen interaction of human coronaviruses - autophagy
Organism: Canis familiaris. WikiPathways WP4863.
This pathway was inferred from Homo sapiens pathway WP4863.gpml (WP4863_r116597) with a 82.0% conversion rate.
Classified as: autophagy pathway; disease pathway; viral infectious disease; severe acute respiratory syndrome

This pathway describes the induction and modulation of the human autophagy system during human coronavirus infection. The information is based on the review of Fung and Liu [10.1146/annurev-micro-020518-115759]. Autophagy is usually a stress mediated defense mechanism and can protect against pathogen infection. On the other hand it is known from several viruses that they can hijack the cellular autophagy system for proliferation [10.1074/jbc.M306124200]. For human coronaviruses it is presumed that coronaviruses stimulate the initiation of autophagy due to infection initiated stress for which PIK3R4 (VPS15), PIK3C3 (VPS34) and BECN1 (beclin1) are key proteins. Additionally, nsp6 (and nsp567 from other virus species than SARS-CoV) inhibit maturation of autolysosomes. Nsp6 is involved in the formation of double membrane vesicles and therefore has side effects on the formation of normal cellular vesicles [10.4161/auto.29309].

How the pathway is wired (the order is not curated; it follows the arrows of the diagram):
1. MTOR => MTOR
2. ULK1:ULK2:RB1CC1:autophagy initiation complex:ATG13 {P} complex => (ULK1 {P at Ser758, P at Ser638}, ULK2 {P}, ATG13 {P}) (catalysed by MTOR)
3. ULK1:ULK2:RB1CC1:autophagy initiation complex:ATG13 {P} complex stimulates BECN1 {P}:PIK3R4:PIK3C3 complex (stimulated by (nsp6, nsp567))
4. BECN1 {P}:PIK3R4:PIK3C3 complex -> ZFYVE1
5. endoplasmic reticulum -> EDEMosome
6. EDEMosome -> DMV double membrane vesicle
7. (WIPI1, ZFYVE1) stimulates Autophagosome
8. Autophagosome -> Autolysosome (inhibited by (nsp6, nsp567); promoted by Lysozome; PMID 24991833)
9. ATG12 -> (ATG5, ATG12) (with ATG5; catalysed by (ATG7, ATG10))
10. (ATG5, ATG12) -> (ATG16L1, ATG16L2, ATG5, ATG12) (with (ATG16L1, ATG16L2))
11. (ATG16L1, ATG16L2, ATG5, ATG12) -> (ATG3, ATG4A, ATG7)
12. LC3 [EDEMosome] -> (PE, LC3) (also taking part, side not shown in the drawing: PE; catalysed by (ATG3, ATG4A, ATG7))

Members (18): ULK1, ULK2, RB1CC1, BECN1, PIK3R4, MTOR, PIK3C3, WIPI1, ZFYVE1, ATG13, ATG7, ATG10, ATG5, ATG12, ATG16L1, ATG3, ATG4A, ATG16L2

Compounds: PE

Diagram labels: Initiation; (inactive); phosphorylation; SARS, IBV, MHV; PRRSV; Nucleation; MHV, EAV infection; Elongation; Maturation
References:
- Fung TS et al. (2019) Human Coronavirus: Host-Pathogen Interaction. Annu Rev Microbiol. PMID 31226023
- Cottam EM et al. (2014) Coronavirus NSP6 restricts autophagosome expansion. Autophagy. PMID 24991833